Pathway: Flagellar assembly - Ketogulonicigenium vulgare Y25
KEGG pathway kvu02040
Organism: Ketogulonicigenium vulgare Y25 (Prokaryotes > Bacteria > Alphaproteobacteria > Ketogulonicigenium)
The steps and any description are KEGG's general ones. This genome's genes are matched to them by orthology.
Class: Cellular Processes > Cell motility

Genes
  fliE (EIO_2404): flagellar hook-basal body protein FliE [K02408]
  fliF (EIO_2421): flagellar M-ring protein FliF, putative [K02409]
  EIO_2255: flagellar motor switch protein FliG [K02410]
  EIO_2401: H+-transporting two-sector ATPase, flagellum-specific [K02412; EC 7.4.2.8]
  EIO_2410: flagellar motor protein MotA [K02415]
  EIO_2420: flagellar basal body-associated protein FliL [K02415]
  EIO_0367: possible flagellar switch protein FliM [K02416]
  fliN (EIO_2423): Flagellar motor switch protein fliN [K02417]
  fliP (EIO_2424): flagellar biosynthesis protein FliP [K02419]
  fliQ (EIO_2405): flagellar biosynthetic protein FliQ [K02420]
  flhR (EIO_2413): flagellar biosynthetic protein FliR [K02421]
  flhA (EIO_2414): flagellar biosynthesis protein FlhA [K02400]
  flhB (EIO_2412): flagellar biosynthetic protein FlhB [K02401]
  flgA (EIO_2408): flagella basal body P-ring formation protein FlgA [K02386]
  flbB (EIO_2402): flagellar basal-body rod protein FlgB, putative [K02387]
  flbC (EIO_2403): flagellar basal-body rod protein FlgC [K02388]
  flgD (EIO_2392): flagellar hook capping protein, putative [K02389]
  EIO_2428: flagellar hook protein FlgE [K02390]
  flgF (EIO_2406): flagellar basal-body rod protein FlgF, putative [K02391]
  flgG (EIO_2407): flagellar basal-body rod protein FlgG [K02392]
  flgH (EIO_2409): flagellar L-ring protein FlgH [K02393]
  flgI (EIO_2425): flagellar P-ring protein [K02394]
  flgJ (EIO_2394): flagellar protein FlgJ, putative [K02395]
  EIO_2427: flagellar hook-associated protein [K02396]
  EIO_2426: flagellin and related hook-associated protein [K02397]
  EIO_2396: flagellin protein [K02406]
  EIO_2397: flagellin protein [K02406]
  motA (EIO_2417): flagellar motor protein MotA [K02556]
  EIO_2429: OmpA/MotB [K02557]
  EIO_0692: RNA polymerase, sigma 32 subunit, RpoH [K03086]
  rpoD (EIO_1767): RNA polymerase sigma factor [K03086]
